FMN biosynthesis in Paracoccus lichenicola

Class: Cofactor biosynthesis. Proteins placed by automatic annotation (unreviewed entries).

Sub-pathway: FMN from riboflavin (ATP route)
Step 1 of 1: riboflavin kinase (EC 2.7.1.26); FAD synthase (EC 2.7.7.2). Genes: GIY56_01710 (A0A6L6HL93)
  riboflavin + ATP = FMN + ADP + H(+) [RHEA:14357]
  FMN + ATP + H(+) = FAD + diphosphate [RHEA:17237]
